Protein lipoylation via endogenous pathway in Saccharothrix tamanrassetensis

Class: Protein modification. Proteins placed by automatic annotation (unreviewed entries).

Sub-pathway: protein N(6)-(lipoyl)lysine from octanoyl-[acyl-carrier-protein]
Step 1 of 2: lipoyl(octanoyl) transferase (EC 2.3.1.181). Genes: lipB (FHS29_006479, A0A841CV04)
  octanoyl-[ACP] + L-lysyl-[protein] = N(6)-octanoyl-L-lysyl-[protein] + holo-[ACP] + H(+) [RHEA:17665]
Step 2 of 2: lipoyl synthase (EC 2.8.1.8). Genes: lipA (FHS29_006472, A0A841CRI1)
  [[Fe-S] cluster scaffold protein carrying a second [4Fe-4S](2+) cluster] + N(6)-octanoyl-L-lysyl-[protein] + 2 oxidized [2Fe-2S]-[ferredoxin] + 2 S-adenosyl-L-methionine + 4 H(+) = [[Fe-S] cluster scaffold protein] + N(6)-[(R)-dihydrolipoyl]-L-lysyl-[protein] + 4 Fe(3+) + 2 hydrogen sulfide + 2 5'-deoxyadenosine + 2 L-methionine + 2 reduced [2Fe-2S]-[ferredoxin] [RHEA:16585]
